Pentose and glucuronate interconversions - Streptomyces cavourensis
KEGG pathway scav00040
Organism: Streptomyces cavourensis (Prokaryotes > Bacteria > Actinomycetota > Streptomyces)
The steps and any description are KEGG's general ones. This genome's genes are matched to them by orthology.
Class: Metabolism > Carbohydrate metabolism

Reactions:
  UDP-glucose <=> UDP-glucuronate. UDP-glucose + H2O + 2 NAD+ <=> UDP-glucuronate + 2 NADH + 2 H+ (R00286, EC 1.1.1.22). Catalysed by UDPglucose 6-dehydrogenase: CVT27_11800, CVT27_12990, CVT27_15110.
  D-Xylulose <=> D-Xylulose 5-phosphate. ATP + D-Xylulose <=> ADP + D-Xylulose 5-phosphate (R01639, EC 2.7.1.17). Catalysed by xylulokinase: CVT27_08840, xylB (CVT27_29510).
  D-Glucose 1-phosphate => UDP-glucose. UTP + D-Glucose 1-phosphate <=> Diphosphate + UDP-glucose (R00289, EC 2.7.7.9). Catalysed by UTP--glucose-1-phosphate uridylyltransferase: galU (CVT27_12750), galU (CVT27_13520).
  2,5-Dioxopentanoate => 2-Oxoglutarate. 2,5-Dioxopentanoate + NADP+ + H2O <=> 2-Oxoglutarate + NADPH + H+ (R00264, EC 1.2.1.26). Catalysed by 2,5-dioxopentanoate dehydrogenase: CVT27_01310.
  D-Xylose <=> D-Xylulose (R01432, EC 5.3.1.5). Catalysed by xylose isomerase: xylA (CVT27_29515).
  D-Ribulose 5-phosphate <=> D-Xylulose 5-phosphate (R01529, EC 5.1.3.1). Catalysed by ribulose-phosphate 3-epimerase: rpe (CVT27_03900).
  D-Ribitol 5-phosphate <=> D-Ribulose 5-phosphate. D-Ribitol 5-phosphate + NADP+ <=> D-Ribulose 5-phosphate + NADPH + H+ (R01525, EC 1.1.1.405). Catalysed by ribitol-5-phosphate 2-dehydrogenase (NADP+) / D-ribitol-5-phosphate cytidylyltransferase: CVT27_09510.
  D-Ribulose 1-phosphate <=> Glycerone phosphate + Glycolaldehyde (R12696, EC 4.1.2.17). Catalysed by L-fuculose-phosphate aldolase: CVT27_05955.
  D-Ribitol 5-phosphate <=> CDP-ribitol. CTP + D-Ribitol 5-phosphate <=> Diphosphate + CDP-ribitol (R02921, EC 2.7.7.40). Catalysed by ribitol-5-phosphate 2-dehydrogenase (NADP+) / D-ribitol-5-phosphate cytidylyltransferase: CVT27_09510.
